Organism: Flavobacterium fluviale. Proteins placed by automatic annotation (unreviewed entries).

Sub-pathway: phenylpyruvate from prephenate
Step 1 of 1: prephenate dehydratase (EC 4.2.1.51). Genes: HYN86_02490 (A0A344LNN5)
  prephenate + H(+) = 3-phenylpyruvate + CO2 + H2O [RHEA:21648]

Pathway: L-phenylalanine biosynthesis (amino-acid biosynthesis) in Flavobacterium fluviale.
